Organism: Mus musculus (translated from human by orthology)

Regulation collected from pathway and interaction resources:
Foxp3 (Forkhead box protein P3) regulates transcription of [this gene product] [HTRIdb; PMID 20554955]
Binding partners, no direction known: Srpk2 [HINT, InnateDB; PMID 23602568, 33961781, 34133714]

Target: Srsf12
Identifier: Q8C8K3
Protein name: Serine/arginine-rich splicing factor 12